One subsystem of EMBL GEMs Halioglobus japonicus NBRC 107739, a genome-scale metabolic model of Halioglobus japonicus NBRC 107739: 5 reactions and 3 genes.
The model file names no subsystems; reactions are grouped by the subsystem or pathway that their identifiers have in BiGG, VMH, KEGG or MetaCyc, so a group may be only a fragment of its pathway.

1. 4 Hydroxyphenylpyruvateoxygen oxidoreductase, EC 1.13.11.27
   3-(4-Hydroxyphenyl)pyruvate + O2 → CO2 + Homogentisate  (cytosol)
   Genes: WP_066051549.1

2. Homogentisateoxygen 1 2 oxidoreductase  decyclizing, EC 1.13.11.5
   O2 + Homogentisate → H+ + 4 Maleylacetoacetate  (cytosol)

3. Maleylacetoacetate isomerase, EC 5.2.1.2
   4 Maleylacetoacetate → 4 Fumarylacetoacetate  (cytosol)
   Genes: WP_084200309.1

4. Fumarylacetoacetase, EC 3.7.1.2
   H2O + 4 Fumarylacetoacetate → Acetoacetate + Fumarate + H+  (cytosol)

5. 2-hydroxyhepta-2,4-diene-1,7-dioate isomerase
   2-Hydroxyhepta-2-4-dienedioate ⇌ 2-Oxohept-3-ene-1,7-dioate  (cytosol)
   Genes: WP_084197962.1

Subsystem: Tyrosine metabolism